Organism: Hymenobacter swuensis DY53, genome GCF_000576555.1 (Bacteroidota); 2 of 17 orthologous groups of one pathway present.

- Ycf3, Photosystem I assembly protein Ycf3, contains TPR repeats (COG5713): HSW_RS22985 (WP_155833006.1, 645 aa)
- Ycf37, Photosystem I assembly protein Ycf37, contains TPR repeats (COG5714): HSW_RS11820 (WP_044002097.1, 1079 aa), HSW_RS17915 (WP_052346586.1, 357 aa)
Not found in this genome: PsaA (COG5701), PsaB (COG5702), PsaC (COG5703), PsaD (COG5704), PsaE (COG5705), PsaF (COG5706), PsaI (COG5707), PsaJ (COG5708), PsaK (COG5709), PsaL (COG5710), PsaM (COG5711), Ycf4 (COG5712), Ycf33 (COG5715), LHCA5 (COG5743), PsaX (COG5745)

Pathway or system: Photosystem I.
